Selenocysteinyl-tRNA(Sec) biosynthesis in Brevibacterium siliguriense

Class: Aminoacyl-tRNA biosynthesis. Proteins placed by automatic annotation (unreviewed entries).

Sub-pathway: L-seryl-tRNA(Sec) from L-serine and tRNA(Sec)
Step 1 of 1: serine--tRNA ligase (EC 6.1.1.11). Genes: serS (SAMN04489752_0914, A0A1H1P6Z6)
  tRNA(Sec) + L-serine + ATP = L-seryl-tRNA(Sec) + AMP + diphosphate + H(+) [RHEA:42580]
  tRNA(Ser) + L-serine + ATP = L-seryl-tRNA(Ser) + AMP + diphosphate + H(+) [RHEA:12292]

Sub-pathway: selenocysteinyl-tRNA(Sec) from L-seryl-tRNA(Sec) (bacterial route)
Step 1 of 1: L-seryl-tRNA(Sec) selenium transferase (EC 2.9.1.1). Genes: selA (SAMN04489752_0594, A0A1H1MZX2)
  L-seryl-tRNA(Sec) + selenophosphate + H(+) = L-selenocysteinyl-tRNA(Sec) + phosphate [RHEA:22728]
